Organism: Monosiga brevicollis. Proteins placed by automatic annotation (unreviewed entries).

Member: sulfate adenylyltransferase (EC 2.7.7.4). Genes: MONBRDRAFT_20656 (A9UWV8)
  sulfate + ATP + H(+) = adenosine 5'-phosphosulfate + diphosphate [RHEA:18133]

Pathway: sulfate assimilation (sulfur metabolism) in Monosiga brevicollis.
